5-phospho-alpha-D-ribose 1-diphosphate biosynthesis in Streptococcus criceti HS-6

Class: Metabolic intermediate biosynthesis. Proteins placed by automatic annotation (unreviewed entries).

Sub-pathway: 5-phospho-alpha-D-ribose 1-diphosphate from D-ribose 5-phosphate (route I)
Step 1 of 1: ribose-phosphate diphosphokinase (EC 2.7.6.1). Genes: prs (STRCR_1373, G5JN38), prs (STRCR_0441, G5JPZ4)
  D-ribose 5-phosphate + ATP = 5-phospho-alpha-D-ribose 1-diphosphate + AMP + H(+) [RHEA:15609]

Not placed at a step:
Member: phosphopentomutase (EC 5.4.2.7). Genes: deoB (STRCR_1922, G5JR37)
  2-deoxy-alpha-D-ribose 1-phosphate = 2-deoxy-D-ribose 5-phosphate [RHEA:27658]
  alpha-D-ribose 1-phosphate = D-ribose 5-phosphate [RHEA:18793]
